# O-Antigen repeat unit biosynthesis - Streptomyces finlayi
KEGG pathway sfiy00542
Organism: Streptomyces finlayi (Prokaryotes > Bacteria > Actinomycetota > Streptomyces)
Derived from the reference map by orthology, which does not show that the pathway is active here.
Class: Metabolism > Glycan biosynthesis and metabolism

Genes
* F0344_09965: undecaprenyl/decaprenyl-phosphate alpha-N-acetylglucosaminyl 1-phosphate transferase [K02851; EC 2.7.8.33, 2.7.8.35]
